3-deoxy-D-manno-octulosonate biosynthesis in Thiohalospira halophila DSM 15071

Class: Carbohydrate biosynthesis. Proteins placed by automatic annotation (unreviewed entries).

Sub-pathway: 3-deoxy-D-manno-octulosonate from D-ribulose 5-phosphate
Step 2 of 3: 3-deoxy-8-phosphooctulonate synthase (EC 2.5.1.55). Genes: kdsA (SAMN05660831_00685, A0A1I1PAP1)
  D-arabinose 5-phosphate + phosphoenolpyruvate + H2O = 3-deoxy-alpha-D-manno-2-octulosonate-8-phosphate + phosphate [RHEA:14053]
